L-arginine biosynthesis in Streptococcus pneumoniae R6

Class: Amino-acid biosynthesis. Proteins placed by automatic annotation (unreviewed entries).

Other members. Genes: ahrC (spr1085, Q8DPN2), argR (spr0793, Q8DQ88)
